L-valine degradation in Mycolicibacterium sphagni

Class: Amino-acid degradation. Proteins placed by automatic annotation (unreviewed entries).

Member: 3-hydroxyisobutyrate dehydrogenase (EC 1.1.1.31). Genes: mmsB (CG716_20305, A0A255DBP5)
  3-hydroxy-2-methylpropanoate + NAD(+) = 2-methyl-3-oxopropanoate + NADH + H(+) [RHEA:17681]
